Purine nucleoside salvage in Pseudomonas laurylsulfatiphila

Class: Purine metabolism. Proteins placed by automatic annotation (unreviewed entries).

Member: S-methyl-5'-thioinosine phosphorylase (EC 2.4.2.44). Genes: mtnP (CD175_16140, A0A2S6FK30)
  S-methyl-5'-thioinosine + phosphate = 5-(methylsulfanyl)-alpha-D-ribose 1-phosphate + hypoxanthine [RHEA:30643]
